Nitrogen metabolism - Malassezia sympodialis
KEGG pathway msym00910
Organism: Malassezia sympodialis (Eukaryotes > Fungi > Basidiomycetes > Malasseziomycetes)
Projected from a reference pathway through KEGG orthologs, so not all of it need apply to this organism.
Class: Metabolism > Energy metabolism

The biological process of the nitrogen cycle is a complex interplay among different microorganisms catalyzing different reactions, where nitrogen is found in various oxidation states ranging from +5 in nitrate to -3 in ammonia. The core nitrogen cycle involves four reduction pathways and two oxidation pathways. Nitrogen fixation is the process of reducing atmospheric molecular nitrogen to ammonia, a biologically useful reduced form incorporated into amino acids and other vital compounds. The ability of fixing atmospheric nitrogen by the nitrogenase enzyme complex is present in restricted prokaryotes (diazotrophs). The other reduction pathways are assimilatory nitrate reduction and dissimilatory nitrate reduction both for conversion to ammonia, and denitrification. Denitrification is a respiration in which nitrate or nitrite is reduced as a terminal electron acceptor under low oxygen or anoxic conditions, producing gaseous nitrogen compounds (N2, NO and N2O) to the atmosphere. The two oxidation pathways are nitrification and anaerobic ammonium oxidation (anammox). Nitrification is the oxidation of ammonia (NH3) with oxygen into nitrite followed by the oxidation of nitrite into nitrate. The first step is performed by ammonia-oxidizing microorganisms (e.g., Nitrosomonas and Nitrosococcus) and the second step by nitrite-oxidizing microorganisms (e.g., Nitrobacter). Anammox is a biochemical process of oxidizing ammonium (NH4+) into dinitrogen gas (N2) using nitrite as an electron acceptor. It occurs in the anammoxosome, a membrane bound compartment inside the cytoplasm, of anammox bacteria (e.g., Planctomycetes).

Reactions:
- Ammonia => L-Glutamine. ATP + L-Glutamate + Ammonia <=> ADP + Orthophosphate + L-Glutamine (R00253, EC 6.3.1.2). Catalysed by glutamine synthetase: MSY001_1423.
- L-Glutamine => L-Glutamate. 2 L-Glutamate + NAD+ <=> L-Glutamine + 2-Oxoglutarate + NADH + H+ (R00093, EC 1.4.1.14). Catalysed by glutamate synthase (NADH): MSY001_1099.
- CO2 => HCO3-. HCO3- + H+ <=> CO2 + H2O (R10092, EC 4.2.1.1). Catalysed by carbonic anhydrase: MSY001_0935.
- 2-Nitropropane => Nitrite. Ethylnitronate + Oxygen + Reduced FMN <=> Acetaldehyde + Nitrite + FMN + H2O (R00025, EC 1.13.12.16). Catalysed by nitronate monooxygenase: MSY001_1476.
